Pathway: Nicotinate and nicotinamide metabolism - Aeromonas sp. 2692-1
KEGG pathway aej00760
Organism: Aeromonas sp. 2692-1 (Prokaryotes > Bacteria > other Gammaproteobacteria > Aeromonas)
Derived from the reference map by orthology, which does not show that the pathway is active here.
Class: Metabolism > Metabolism of cofactors and vitamins

NAD biosynthesis, aspartate => quinolinate => NAD (module M00115, complete in this genome)
(1) L-Aspartate => Iminoaspartate. L-Aspartate + Oxygen <=> Iminoaspartate + Hydrogen peroxide (R00481, EC 1.4.3.16). Catalysed by L-aspartate oxidase: nadB (E5E97_08535).
(2) Iminoaspartate => Quinolinate. Quinolinate + 2 H2O + Orthophosphate <=> Iminoaspartate + Glycerone phosphate (R04292, EC 2.5.1.72). Catalysed by quinolinate synthase: nadA (E5E97_00530).
(3) Quinolinate => Nicotinate D-ribonucleotide. Nicotinate D-ribonucleotide + Diphosphate + CO2 <=> Quinolinate + 5-Phospho-alpha-D-ribose 1-diphosphate (R03348, EC 2.4.2.19). Catalysed by nicotinate-nucleotide pyrophosphorylase (carboxylating): nadC (E5E97_02075).
(4) Nicotinate D-ribonucleotide <=> Deamino-NAD+. ATP + Nicotinate D-ribonucleotide <=> Diphosphate + Deamino-NAD+ (R03005, EC 2.7.7.18). Catalysed by nicotinate-nucleotide adenylyltransferase: nadD (E5E97_22200).
(5) Deamino-NAD+ => NAD+. ATP + Deamino-NAD+ + L-Glutamine + H2O <=> AMP + Diphosphate + NAD+ + L-Glutamate (R00257, EC 6.3.5.1). Catalysed by NAD+ synthase (glutamine-hydrolysing): E5E97_08020.

Further reactions
Succinate semialdehyde => Succinate. Succinate semialdehyde + NAD+ + H2O <=> Succinate + NADH + H+ (R00713, EC 1.2.1.16). Catalysed by succinate-semialdehyde dehydrogenase / glutarate-semialdehyde dehydrogenase: E5E97_20590.
Succinate semialdehyde => Succinate. Succinate semialdehyde + NADP+ + H2O <=> Succinate + NADPH + H+ (R00714, EC 1.2.1.16, 1.2.1.79). Catalysed by succinate-semialdehyde dehydrogenase / glutarate-semialdehyde dehydrogenase: E5E97_20590.
Nicotinate D-ribonucleotide <=> Nicotinate. Nicotinate D-ribonucleotide + Diphosphate + ADP + Orthophosphate <=> Nicotinate + 5-Phospho-alpha-D-ribose 1-diphosphate + ATP + H2O + H+ (R01724, EC 6.3.4.21). Catalysed by nicotinate phosphoribosyltransferase: pncB (E5E97_03780).
Nicotinate D-ribonucleotide => Nicotinate D-ribonucleoside. Nicotinate D-ribonucleotide + H2O <=> Nicotinate D-ribonucleoside + Orthophosphate (R03346, EC 3.1.3.5). Catalysed by 5'-nucleotidase: E5E97_14810, E5E97_21415; 5'-nucleotidase: E5E97_18585; 5'/3'-nucleotidase: surE (E5E97_08700); 5'-nucleotidase / UDP-sugar diphosphatase: E5E97_09615.
Nicotinate D-ribonucleoside <=> Nicotinate. Nicotinate D-ribonucleoside + Orthophosphate <=> Nicotinate + alpha-D-Ribose 1-phosphate + H+ (R02295, EC 2.4.2.1). Catalysed by purine-nucleoside phosphorylase: xapA (E5E97_09365); purine-nucleoside phosphorylase: deoD (E5E97_00870), deoD (E5E97_20645).
Deamino-NAD+ => Nicotinate D-ribonucleotide. Deamino-NAD+ + H2O <=> AMP + Nicotinate D-ribonucleotide (R03004, EC 3.6.1.22, 3.6.1.9). Catalysed by NAD+ diphosphatase: nudC (E5E97_08455); nucleoside triphosphate diphosphatase: mazG (E5E97_08665).
Nicotinamide => Nicotinate. Nicotinamide + H2O <=> Nicotinate + Ammonia (R01268, EC 3.5.1.19). Catalysed by nicotinamidase/pyrazinamidase: E5E97_03775.
NAD+ => Nicotinamide D-ribonucleotide. NAD+ + H2O <=> AMP + Nicotinamide D-ribonucleotide (R00103, EC 3.6.1.22, 3.6.1.9). Catalysed by NAD+ diphosphatase: nudC; nucleoside triphosphate diphosphatase: mazG.
Nicotinamide D-ribonucleotide <=> NAD+. ATP + Nicotinamide D-ribonucleotide <=> Diphosphate + NAD+ (R00137, EC 2.7.7.18). Catalysed by nicotinate-nucleotide adenylyltransferase: nadD.
NAD+ => NADP+. ATP + NAD+ <=> ADP + NADP+ (R00104, EC 2.7.1.23). Catalysed by NAD+ kinase: nadK (E5E97_20500).
NAD+ => Nicotinamide. NAD+ + Histone N6-acetyl-L-lysine + H2O <=> Nicotinamide + Histone-L-lysine + O-Acetyl-ADP-ribose + H+ (R10633, EC 2.3.1.286). Catalysed by NAD-dependent protein deacetylase/lipoamidase: cobB (E5E97_15870).
NAD+ => Nicotinamide. NAD+ + Protein N6-acetyl-L-lysine + H2O <=> Nicotinamide + Protein lysine + O-Acetyl-ADP-ribose + H+ (R10634, EC 2.3.1.286). Catalysed by NAD-dependent protein deacetylase/lipoamidase: cobB.
NAD+ <=> NADP+. NADPH + NAD+ + H+ <=> NADP+ + NADH + H+ (R13176, EC 7.1.1.1). Catalysed by proton-translocating NAD(P)+ transhydrogenase subunit alpha: pntA (E5E97_03160); proton-translocating NAD(P)+ transhydrogenase subunit beta: pntB (E5E97_03155).
Nicotinamide D-ribonucleotide => Nicotinate D-ribonucleotide. Nicotinamide D-ribonucleotide + H2O <=> Nicotinate D-ribonucleotide + Ammonia (R02322, EC 3.5.1.42). Catalysed by nicotinamide-nucleotide amidase: pncC (E5E97_01320).
Nicotinamide D-ribonucleotide => Nicotinamide-beta-riboside. Nicotinamide D-ribonucleotide + H2O <=> Nicotinamide-beta-riboside + Orthophosphate (R02323, EC 3.1.3.5). Catalysed by 5'-nucleotidase: E5E97_14810, E5E97_21415; 5'-nucleotidase: E5E97_18585; 5'/3'-nucleotidase: surE; 5'-nucleotidase / UDP-sugar diphosphatase: E5E97_09615.
Nicotinamide-beta-riboside <=> Nicotinamide. Nicotinamide-beta-riboside + Orthophosphate <=> Nicotinamide + alpha-D-Ribose 1-phosphate (R02294, EC 2.4.2.1). Catalysed by purine-nucleoside phosphorylase: xapA; purine-nucleoside phosphorylase: deoD.

Compounds on the reference map, across all species
NAD+; NADP+; Pyruvate; Succinate; L-Aspartate; Glycerone phosphate; Fumarate; Nicotinamide; Propanoate; Succinate semialdehyde; Nicotinate; 4-Aminobutanoate; Nicotinamide D-ribonucleotide; Nicotine; Deamino-NAD+; 2,3-Dimethylmaleate; 6-Hydroxynicotinate; (S)-6-Hydroxynicotine; 2,5-Dihydroxypyridine; Nicotinate D-ribonucleotide; 6-Hydroxypseudooxynicotine; Maleic acid; Maleamate; Methylitaconate; 1-Methylnicotinamide; 2-Methyleneglutarate; (R)-6-Hydroxynicotine; 2,6-Dihydroxypyridine; Nicotinamide-beta-riboside; 2,3,6-Trihydroxypyridine; (2R,3S)-2,3-Dimethylmalate; Quinolinate; 6-Oxo-1,4,5,6-tetrahydronicotinate; Nicotinurate; Iminoaspartate; Nicotinate D-ribonucleoside; N1-Methyl-2-pyridone-5-carboxamide; N1-Methyl-4-pyridone-5-carboxamide; 1-Methylpyrrolinium; 2,6-Dihydroxynicotinate; 2,6-Dihydroxypseudooxynicotine; 4-Methylaminobutyrate; 2,6-Dihydroxy-N-methylmyosmine; Blue pigment; 2-Formylglutarate; (R)-Nicotine; (S)-2-(Hydroxymethyl)glutarate; N-Formylmaleamic acid; 4-Oxo-1-(3-pyridyl)-1-butanone; 3-Succinoylpyridine; 6-Hydroxy-3-succinoylpyridine; Pseudooxynicotine; 3,3'-Bipyridine-2,2',5,5',6,6'-hexol; 5-(N-Methyl-4,5-dihydro-1H-pyrrol-2-yl)pyridin-2-ol; N-Methylmyosmine

Modules complete in this genome
NAD biosynthesis, aspartate => quinolinate => NAD (M00115)

Related pathways
Citrate cycle (TCA cycle); Alanine, aspartate and glutamate metabolism; Tryptophan metabolism; Pyruvate metabolism; C5-Branched dibasic acid metabolism
